A KEGG organism pathway
Organism: Paracoccus albus (Prokaryotes > Bacteria > Alphaproteobacteria > Paracoccus)
The steps and any description are KEGG's general ones. This genome's genes are matched to them by orthology.
Only part of this genome's gene assignments is listed here.

Reactions
- UDP-glucose => UDP-6-sulfoquinovose. UDP-glucose + Sulfite <=> UDP-6-sulfoquinovose + H2O (R05775, EC 3.13.1.1). Catalysed by UDP-sulfoquinovose synthase: PAF20_05310.
- Glycerol => sn-Glycerol 3-phosphate. ATP + Glycerol <=> ADP + sn-Glycerol 3-phosphate (R00847, EC 2.7.1.30). Catalysed by glycerol kinase: glpK (PAF20_14850).
- Acyl phosphate + sn-Glycerol 3-phosphate => 1-Acyl-sn-glycerol 3-phosphate. Acyl phosphate + sn-Glycerol 3-phosphate <=> 1-Acyl-sn-glycerol 3-phosphate + Orthophosphate (R12241, EC 2.3.1.275). Catalysed by acyl phosphate:glycerol-3-phosphate acyltransferase: plsY (PAF20_00890).
- Glycerol <=> Glycerone. Glycerol + NAD+ <=> Glycerone + NADH + H+ (R01034, EC 1.1.1.6). Catalysed by glycerol dehydrogenase: PAF20_06830.
- D-Glyceraldehyde <=> D-Glycerate. D-Glyceraldehyde + NAD+ + H2O <=> D-Glycerate + NADH + H+ (R01752, EC 1.2.1.3). Catalysed by aldehyde dehydrogenase (NAD+): PAF20_00620, PAF20_06765, PAF20_14255.
- D-Glycerate => 2-Phospho-D-glycerate. D-Glycerate + ATP <=> 2-Phospho-D-glycerate + ADP (R08572, EC 2.7.1.165). Catalysed by glycerate 2-kinase: PAF20_07445.
- Acyl-[acyl-carrier protein] => Acyl phosphate. Acyl-[acyl-carrier protein] + Orthophosphate <=> Acyl phosphate + Acyl-carrier protein (R12240, EC 2.3.1.274). Catalysed by phosphate acyltransferase: plsX (PAF20_02715).

Name of this pathway: Glycerolipid metabolism - Paracoccus albus
KEGG pathway pals00561
Class: Metabolism > Lipid metabolism
